Organism: Oryza brachyantha
Source: MapMan bin assignment (PLAZA 5.0)

Genes assigned to this bin (2):
- LOC102702022 (protein CHUP1, chloroplastic-like)
- LOC102717571 (protein CHUP1, chloroplastic-like)

MapMan bin: Cytoskeleton organisation > plastid movement > motility factor (CHUP)
Identifier: 20.5.1
Parent bin: Cytoskeleton organisation > plastid movement
